Glycerophospholipid metabolism in Secundilactobacillus similis DSM 23365 = JCM 2765

Class: Membrane lipid metabolism. Proteins placed by automatic annotation (unreviewed entries).

Member: glycerol-3-phosphate dehydrogenase [NAD(P)(+)] (EC 1.1.1.94); glycerol-3-phosphate dehydrogenase (NAD(+)) (EC 1.1.1.8). Genes: gpsA (FD14_GL002714, A0A0R2ELL3)
  sn-glycerol 3-phosphate + NAD(+) = dihydroxyacetone phosphate + NADH + H(+) [RHEA:11092]
  sn-glycerol 3-phosphate + NADP(+) = dihydroxyacetone phosphate + NADPH + H(+) [RHEA:11096]
